# Efferocytosis - Methylocystis sp. MJC1
KEGG pathway memc04148
Organism: Methylocystis sp. MJC1 (Prokaryotes > Bacteria > Alphaproteobacteria > Methylocystis)
Genes are placed on KEGG's reference pathway by orthology. The organism may not use every step.
Only part of this genome's gene assignments is listed here.
Class: Cellular Processes > Transport and catabolism

## Genes
  petA (OGR47_12360): (GenBank) ubiquinol-cytochrome c reductase iron-sulfur subunit [K00411; EC 7.1.1.8]
  OGR47_03145: type III PLP-dependent enzyme [K01581; EC 4.1.1.17]
  OGR47_10070: amino acid decarboxylase [K01581; EC 4.1.1.17]
